Organism: Gossypium raimondii
Source: PlantRegMap (part 2 of 2)
Method: promoter scan with the factor's binding motif, no further support

Genes with the motif in their promoter, continued:
Gorai.007G332500 Gorai.007G334500 Gorai.007G336500 Gorai.007G337300 Gorai.007G340000 Gorai.007G343800 Gorai.007G346900 Gorai.007G347300 Gorai.007G348900 Gorai.007G355100 Gorai.007G365500 Gorai.007G366200 Gorai.007G370200 Gorai.007G373400 Gorai.007G376300 Gorai.007G378300 Gorai.007G378900 Gorai.008G001400 Gorai.008G001700 Gorai.008G002500 Gorai.008G005700 Gorai.008G006500 Gorai.008G008100 Gorai.008G008500 Gorai.008G008600
Gorai.008G011700 Gorai.008G013200 Gorai.008G014600 Gorai.008G014900 Gorai.008G016900 Gorai.008G018800 Gorai.008G024500 Gorai.008G025400 Gorai.008G026400 Gorai.008G033300 Gorai.008G037300 Gorai.008G039000 Gorai.008G040300 Gorai.008G042600 Gorai.008G042800 Gorai.008G042900 Gorai.008G047400 Gorai.008G048000 Gorai.008G048100 Gorai.008G048500 Gorai.008G051500 Gorai.008G054000 Gorai.008G054100 Gorai.008G055800 Gorai.008G057900
Gorai.008G058000 Gorai.008G059100 Gorai.008G061400 Gorai.008G062300 Gorai.008G062500 Gorai.008G069000 Gorai.008G069900 Gorai.008G071400 Gorai.008G072300 Gorai.008G075700 Gorai.008G076400 Gorai.008G078100 Gorai.008G079100 Gorai.008G082400 Gorai.008G086600 Gorai.008G091800 Gorai.008G092100 Gorai.008G094900 Gorai.008G099700 Gorai.008G103000 Gorai.008G103400 Gorai.008G105700 Gorai.008G111600 Gorai.008G112000 Gorai.008G112700
Gorai.008G112800 Gorai.008G113600 Gorai.008G118400 Gorai.008G121500 Gorai.008G131300 Gorai.008G134100 Gorai.008G134900 Gorai.008G136600 Gorai.008G136900 Gorai.008G137300 Gorai.008G137600 Gorai.008G137800 Gorai.008G144000 Gorai.008G147500 Gorai.008G151000 Gorai.008G151400 Gorai.008G156300 Gorai.008G157200 Gorai.008G158600 Gorai.008G161100 Gorai.008G161900 Gorai.008G163000 Gorai.008G170200 Gorai.008G172200 Gorai.008G173000
Gorai.008G174100 Gorai.008G174800 Gorai.008G175700 Gorai.008G179800 Gorai.008G181600 Gorai.008G185000 Gorai.008G186500 Gorai.008G186600 Gorai.008G187600 Gorai.008G188600 Gorai.008G189800 Gorai.008G189900 Gorai.008G191600 Gorai.008G192400 Gorai.008G197000 Gorai.008G197400 Gorai.008G199200 Gorai.008G199500 Gorai.008G200000 Gorai.008G201900 Gorai.008G206300 Gorai.008G206800 Gorai.008G207900 Gorai.008G211100 Gorai.008G214600
Gorai.008G215400 Gorai.008G215600 Gorai.008G223900 Gorai.008G224200 Gorai.008G224500 Gorai.008G225900 Gorai.008G226500 Gorai.008G227800 Gorai.008G228100 Gorai.008G229800 Gorai.008G236400 Gorai.008G242600 Gorai.008G244200 Gorai.008G247300 Gorai.008G249800 Gorai.008G250300 Gorai.008G250400 Gorai.008G250800 Gorai.008G251700 Gorai.008G257000 Gorai.008G257200 Gorai.008G259100 Gorai.008G260600 Gorai.008G263000 Gorai.008G263100
Gorai.008G263200 Gorai.008G264400 Gorai.008G264700 Gorai.008G264900 Gorai.008G266900 Gorai.008G272500 Gorai.008G274500 Gorai.008G278900 Gorai.008G279300 Gorai.008G280800 Gorai.008G282600 Gorai.008G290600 Gorai.008G295300 Gorai.009G005100 Gorai.009G007800 Gorai.009G007900 Gorai.009G010800 Gorai.009G011900 Gorai.009G012200 Gorai.009G012500 Gorai.009G013900 Gorai.009G015900 Gorai.009G016300 Gorai.009G016400 Gorai.009G017000
Gorai.009G019600 Gorai.009G021800 Gorai.009G024600 Gorai.009G028500 Gorai.009G034300 Gorai.009G034800 Gorai.009G041800 Gorai.009G041900 Gorai.009G042500 Gorai.009G043100 Gorai.009G044900 Gorai.009G045100 Gorai.009G047500 Gorai.009G052900 Gorai.009G057200 Gorai.009G059200 Gorai.009G061600 Gorai.009G061700 Gorai.009G062300 Gorai.009G062800 Gorai.009G065300 Gorai.009G065500 Gorai.009G070300 Gorai.009G075000 Gorai.009G075200
Gorai.009G077200 Gorai.009G079800 Gorai.009G082600 Gorai.009G082800 Gorai.009G083100 Gorai.009G084200 Gorai.009G084700 Gorai.009G092000 Gorai.009G093700 Gorai.009G097500 Gorai.009G100100 Gorai.009G103400 Gorai.009G107100 Gorai.009G108100 Gorai.009G111900 Gorai.009G113700 Gorai.009G114500 Gorai.009G116200 Gorai.009G117200 Gorai.009G118500 Gorai.009G120300 Gorai.009G120400 Gorai.009G122400 Gorai.009G123700 Gorai.009G124300
Gorai.009G124500 Gorai.009G124600 Gorai.009G130200 Gorai.009G131500 Gorai.009G134100 Gorai.009G135100 Gorai.009G137100 Gorai.009G137300 Gorai.009G138200 Gorai.009G139500 Gorai.009G142400 Gorai.009G146500 Gorai.009G147300 Gorai.009G147400 Gorai.009G148700 Gorai.009G149200 Gorai.009G150800 Gorai.009G153300 Gorai.009G153800 Gorai.009G154200 Gorai.009G154300 Gorai.009G154400 Gorai.009G160300 Gorai.009G161200 Gorai.009G161400
Gorai.009G162200 Gorai.009G162800 Gorai.009G163400 Gorai.009G169300 Gorai.009G169800 Gorai.009G169900 Gorai.009G170500 Gorai.009G172000 Gorai.009G179100 Gorai.009G179400 Gorai.009G179500 Gorai.009G179900 Gorai.009G180200 Gorai.009G182000 Gorai.009G182600 Gorai.009G182800 Gorai.009G183500 Gorai.009G184300 Gorai.009G189100 Gorai.009G189300 Gorai.009G190200 Gorai.009G192400 Gorai.009G195300 Gorai.009G196100 Gorai.009G199000
Gorai.009G203700 Gorai.009G204200 Gorai.009G205000 Gorai.009G205100 Gorai.009G205400 Gorai.009G205800 Gorai.009G207400 Gorai.009G207800 Gorai.009G207900 Gorai.009G210300 Gorai.009G212700 Gorai.009G212900 Gorai.009G213700 Gorai.009G215100 Gorai.009G217800 Gorai.009G218900 Gorai.009G221500 Gorai.009G223300 Gorai.009G226400 Gorai.009G230000 Gorai.009G231400 Gorai.009G233600 Gorai.009G236300 Gorai.009G236700 Gorai.009G238400
Gorai.009G243900 Gorai.009G246200 Gorai.009G249200 Gorai.009G250000 Gorai.009G250800 Gorai.009G257600 Gorai.009G258500 Gorai.009G258600 Gorai.009G259000 Gorai.009G260700 Gorai.009G265200 Gorai.009G265600 Gorai.009G268100 Gorai.009G276400 Gorai.009G276600 Gorai.009G276700 Gorai.009G278200 Gorai.009G280100 Gorai.009G280900 Gorai.009G285000 Gorai.009G285400 Gorai.009G298800 Gorai.009G300600 Gorai.009G302000 Gorai.009G302600
Gorai.009G305000 Gorai.009G305200 Gorai.009G305800 Gorai.009G306300 Gorai.009G310000 Gorai.009G311800 Gorai.009G313300 Gorai.009G314200 Gorai.009G314600 Gorai.009G315500 Gorai.009G317000 Gorai.009G318500 Gorai.009G318900 Gorai.009G319700 Gorai.009G320900 Gorai.009G321200 Gorai.009G326200 Gorai.009G326300 Gorai.009G328000 Gorai.009G329200 Gorai.009G331800 Gorai.009G331900 Gorai.009G333500 Gorai.009G333600 Gorai.009G337100
Gorai.009G339100 Gorai.009G339800 Gorai.009G341100 Gorai.009G344500 Gorai.009G345200 Gorai.009G347400 Gorai.009G350400 Gorai.009G352100 Gorai.009G352900 Gorai.009G353500 Gorai.009G354300 Gorai.009G358000 Gorai.009G364200 Gorai.009G366700 Gorai.009G367200 Gorai.009G375800 Gorai.009G384300 Gorai.009G385500 Gorai.009G387700 Gorai.009G391500 Gorai.009G392600 Gorai.009G393300 Gorai.009G394000 Gorai.009G397000 Gorai.009G397700
Gorai.009G400900 Gorai.009G401400 Gorai.009G403400 Gorai.009G404800 Gorai.009G404900 Gorai.009G405000 Gorai.009G416300 Gorai.009G418100 Gorai.009G419700 Gorai.009G422600 Gorai.009G422700 Gorai.009G423500 Gorai.009G424400 Gorai.009G432200 Gorai.009G433100 Gorai.009G433900 Gorai.009G435400 Gorai.009G438800 Gorai.009G442700 Gorai.009G446100 Gorai.009G452500 Gorai.010G003100 Gorai.010G009200 Gorai.010G010600 Gorai.010G011200
Gorai.010G021200 Gorai.010G022100 Gorai.010G023600 Gorai.010G023800 Gorai.010G024900 Gorai.010G026700 Gorai.010G027700 Gorai.010G028200 Gorai.010G029100 Gorai.010G031700 Gorai.010G038800 Gorai.010G039200 Gorai.010G042900 Gorai.010G043300 Gorai.010G046800 Gorai.010G050300 Gorai.010G056000 Gorai.010G058000 Gorai.010G059500 Gorai.010G061500 Gorai.010G061600 Gorai.010G062100 Gorai.010G062800 Gorai.010G064100 Gorai.010G065900
Gorai.010G066500 Gorai.010G066600 Gorai.010G069700 Gorai.010G070400 Gorai.010G074900 Gorai.010G077700 Gorai.010G079400 Gorai.010G084300 Gorai.010G085000 Gorai.010G085600 Gorai.010G086400 Gorai.010G089000 Gorai.010G089100 Gorai.010G089400 Gorai.010G089900 Gorai.010G094100 Gorai.010G094200 Gorai.010G094300 Gorai.010G095600 Gorai.010G097000 Gorai.010G097500 Gorai.010G098100 Gorai.010G099100 Gorai.010G099200 Gorai.010G101100
Gorai.010G101900 Gorai.010G104500 Gorai.010G106100 Gorai.010G111200 Gorai.010G111300 Gorai.010G117200 Gorai.010G118600 Gorai.010G118700 Gorai.010G120400 Gorai.010G121300 Gorai.010G122500 Gorai.010G123600 Gorai.010G123800 Gorai.010G123900 Gorai.010G127600 Gorai.010G128800 Gorai.010G134300 Gorai.010G134500 Gorai.010G136600 Gorai.010G139500 Gorai.010G142200 Gorai.010G144000 Gorai.010G147400 Gorai.010G151500 Gorai.010G152700
Gorai.010G153300 Gorai.010G156300 Gorai.010G159200 Gorai.010G163400 Gorai.010G165000 Gorai.010G165300 Gorai.010G167700 Gorai.010G171400 Gorai.010G171700 Gorai.010G177000 Gorai.010G177600 Gorai.010G177800 Gorai.010G180100 Gorai.010G180400 Gorai.010G182100 Gorai.010G184400 Gorai.010G189500 Gorai.010G191900 Gorai.010G192800 Gorai.010G200600 Gorai.010G202900 Gorai.010G203400 Gorai.010G204800 Gorai.010G210500 Gorai.010G214400
Gorai.010G214500 Gorai.010G215700 Gorai.010G216500 Gorai.010G222900 Gorai.010G223100 Gorai.010G228000 Gorai.010G232000 Gorai.010G237900 Gorai.010G240000 Gorai.010G242900 Gorai.010G246100 Gorai.010G246800 Gorai.010G248500 Gorai.010G253900 Gorai.010G254500 Gorai.010G256300 Gorai.011G000500 Gorai.011G000600 Gorai.011G000800 Gorai.011G002000 Gorai.011G003300 Gorai.011G008800 Gorai.011G009900 Gorai.011G012100 Gorai.011G013400
Gorai.011G014400 Gorai.011G015600 Gorai.011G015800 Gorai.011G019400 Gorai.011G021400 Gorai.011G023000 Gorai.011G023500 Gorai.011G024200 Gorai.011G026500 Gorai.011G028600 Gorai.011G028800 Gorai.011G030400 Gorai.011G033600 Gorai.011G035800 Gorai.011G037100 Gorai.011G037600 Gorai.011G037900 Gorai.011G039700 Gorai.011G040100 Gorai.011G040200 Gorai.011G042600 Gorai.011G043400 Gorai.011G046900 Gorai.011G048200 Gorai.011G048900
Gorai.011G052800 Gorai.011G053700 Gorai.011G056900 Gorai.011G057100 Gorai.011G059400 Gorai.011G059500 Gorai.011G060100 Gorai.011G061400 Gorai.011G062000 Gorai.011G062900 Gorai.011G069800 Gorai.011G070000 Gorai.011G072800 Gorai.011G075200 Gorai.011G076200 Gorai.011G079300 Gorai.011G079800 Gorai.011G080800 Gorai.011G082100 Gorai.011G088900 Gorai.011G089100 Gorai.011G089900 Gorai.011G091700 Gorai.011G095100 Gorai.011G098600
Gorai.011G102200 Gorai.011G103100 Gorai.011G104200 Gorai.011G105400 Gorai.011G105800 Gorai.011G107400 Gorai.011G108500 Gorai.011G108800 Gorai.011G110300 Gorai.011G110700 Gorai.011G115200 Gorai.011G116900 Gorai.011G117400 Gorai.011G117700 Gorai.011G118700 Gorai.011G119100 Gorai.011G119800 Gorai.011G123200 Gorai.011G125700 Gorai.011G127000 Gorai.011G127400 Gorai.011G128500 Gorai.011G129600 Gorai.011G134600 Gorai.011G137700
Gorai.011G138000 Gorai.011G138900 Gorai.011G140300 Gorai.011G142800 Gorai.011G144400 Gorai.011G148300 Gorai.011G149800 Gorai.011G152600 Gorai.011G154000 Gorai.011G155000 Gorai.011G155600 Gorai.011G159000 Gorai.011G159700 Gorai.011G160400 Gorai.011G160700 Gorai.011G161200 Gorai.011G161300 Gorai.011G162100 Gorai.011G163100 Gorai.011G166600 Gorai.011G172400 Gorai.011G179500 Gorai.011G182300 Gorai.011G184000 Gorai.011G184100
Gorai.011G184900 Gorai.011G185300 Gorai.011G185500 Gorai.011G186300 Gorai.011G187100 Gorai.011G189300 Gorai.011G189400 Gorai.011G190500 Gorai.011G196400 Gorai.011G197300 Gorai.011G197400 Gorai.011G201400 Gorai.011G203600 Gorai.011G207000 Gorai.011G207800 Gorai.011G208300 Gorai.011G209800 Gorai.011G210000 Gorai.011G210100 Gorai.011G211700 Gorai.011G214800 Gorai.011G216200 Gorai.011G216400 Gorai.011G219600 Gorai.011G222900
Gorai.011G223500 Gorai.011G224200 Gorai.011G227300 Gorai.011G228900 Gorai.011G234900 Gorai.011G238100 Gorai.011G246800 Gorai.011G247700 Gorai.011G249600 Gorai.011G249800 Gorai.011G252000 Gorai.011G253000 Gorai.011G255400 Gorai.011G257400 Gorai.011G259000 Gorai.011G261000 Gorai.011G263600 Gorai.011G263700 Gorai.011G264200 Gorai.011G267100 Gorai.011G267300 Gorai.011G268600 Gorai.011G270500 Gorai.011G271100 Gorai.011G274600
Gorai.011G274900 Gorai.011G277200 Gorai.011G280900 Gorai.011G282400 Gorai.011G284500 Gorai.011G284800 Gorai.011G285000 Gorai.011G285200 Gorai.011G287000 Gorai.011G293900 Gorai.011G296000 Gorai.012G001400 Gorai.012G001700 Gorai.012G008500 Gorai.012G009200 Gorai.012G011700 Gorai.012G012400 Gorai.012G014000 Gorai.012G017300 Gorai.012G019200 Gorai.012G024400 Gorai.012G025100 Gorai.012G025300 Gorai.012G025700 Gorai.012G025800
Gorai.012G026800 Gorai.012G029000 Gorai.012G029400 Gorai.012G031200 Gorai.012G032200 Gorai.012G034500 Gorai.012G035100 Gorai.012G035700 Gorai.012G036500 Gorai.012G037000 Gorai.012G038200 Gorai.012G042500 Gorai.012G046600 Gorai.012G047000 Gorai.012G050500 Gorai.012G051400 Gorai.012G055500 Gorai.012G056800 Gorai.012G059400 Gorai.012G060800 Gorai.012G060900 Gorai.012G081700 Gorai.012G082500 Gorai.012G083500 Gorai.012G083700
Gorai.012G084200 Gorai.012G084600 Gorai.012G086500 Gorai.012G088400 Gorai.012G090200 Gorai.012G093200 Gorai.012G093400 Gorai.012G093800 Gorai.012G095500 Gorai.012G098400 Gorai.012G100800 Gorai.012G102800 Gorai.012G103500 Gorai.012G103600 Gorai.012G104300 Gorai.012G105500 Gorai.012G109300 Gorai.012G110500 Gorai.012G112800 Gorai.012G112900 Gorai.012G115900 Gorai.012G116700 Gorai.012G120100 Gorai.012G121600 Gorai.012G126200
Gorai.012G128800 Gorai.012G128900 Gorai.012G130000 Gorai.012G131600 Gorai.012G133100 Gorai.012G133700 Gorai.012G135300 Gorai.012G135900 Gorai.012G136600 Gorai.012G137800 Gorai.012G138300 Gorai.012G139900 Gorai.012G142600 Gorai.012G145200 Gorai.012G145500 Gorai.012G145600 Gorai.012G145900 Gorai.012G148600 Gorai.012G148700 Gorai.012G149000 Gorai.012G151900 Gorai.012G155800 Gorai.012G156200 Gorai.012G157100 Gorai.012G157900
Gorai.012G165300 Gorai.012G172300 Gorai.012G176700 Gorai.012G183800 Gorai.012G186200 Gorai.013G000900 Gorai.013G004200 Gorai.013G005400 Gorai.013G006400 Gorai.013G006700 Gorai.013G007100 Gorai.013G007400 Gorai.013G008100 Gorai.013G009700 Gorai.013G014100 Gorai.013G015900 Gorai.013G016500 Gorai.013G019100 Gorai.013G022400 Gorai.013G022600 Gorai.013G025400 Gorai.013G027400 Gorai.013G029800 Gorai.013G035100 Gorai.013G038200
Gorai.013G039900 Gorai.013G040000 Gorai.013G040300 Gorai.013G040400 Gorai.013G040800 Gorai.013G043100 Gorai.013G045500 Gorai.013G048300 Gorai.013G051100 Gorai.013G051800 Gorai.013G055500 Gorai.013G056000 Gorai.013G056100 Gorai.013G056300 Gorai.013G056500 Gorai.013G056900 Gorai.013G057400 Gorai.013G057500 Gorai.013G057700 Gorai.013G058700 Gorai.013G058900 Gorai.013G059300 Gorai.013G059400 Gorai.013G061000 Gorai.013G067200
Gorai.013G069500 Gorai.013G071500 Gorai.013G072400 Gorai.013G072800 Gorai.013G072900 Gorai.013G074300 Gorai.013G075600 Gorai.013G076700 Gorai.013G077000 Gorai.013G077700 Gorai.013G080200 Gorai.013G080700 Gorai.013G082100 Gorai.013G083000 Gorai.013G083500 Gorai.013G086400 Gorai.013G091000 Gorai.013G092800 Gorai.013G095500 Gorai.013G097100 Gorai.013G097200 Gorai.013G098600 Gorai.013G103600 Gorai.013G105200 Gorai.013G107500
Gorai.013G107800 Gorai.013G108200 Gorai.013G109100 Gorai.013G109600 Gorai.013G115100 Gorai.013G115200 Gorai.013G118500 Gorai.013G120500 Gorai.013G121500 Gorai.013G121600 Gorai.013G124200 Gorai.013G126900 Gorai.013G129000 Gorai.013G134100 Gorai.013G135300 Gorai.013G135500 Gorai.013G135600 Gorai.013G135700 Gorai.013G135800 Gorai.013G135900 Gorai.013G136000 Gorai.013G136100 Gorai.013G136200 Gorai.013G136300 Gorai.013G140800
Gorai.013G141500 Gorai.013G148100 Gorai.013G150300 Gorai.013G152500 Gorai.013G153400 Gorai.013G157500 Gorai.013G160200 Gorai.013G161500 Gorai.013G162000 Gorai.013G162900 Gorai.013G165200 Gorai.013G172200 Gorai.013G179700 Gorai.013G179800 Gorai.013G182200 Gorai.013G183700 Gorai.013G186900 Gorai.013G188200 Gorai.013G189000 Gorai.013G192400 Gorai.013G193300 Gorai.013G193800 Gorai.013G194900 Gorai.013G196200 Gorai.013G198000
Gorai.013G200600 Gorai.013G206500 Gorai.013G208000 Gorai.013G211900 Gorai.013G212700 Gorai.013G212900 Gorai.013G214400 Gorai.013G214900 Gorai.013G216500 Gorai.013G216700 Gorai.013G218200 Gorai.013G219400 Gorai.013G221500 Gorai.013G226000 Gorai.013G228100 Gorai.013G228700 Gorai.013G230900 Gorai.013G231900 Gorai.013G234300 Gorai.013G240200 Gorai.013G240500 Gorai.013G240800 Gorai.013G242200 Gorai.013G244500 Gorai.013G248600
Gorai.013G251100 Gorai.013G260400 Gorai.013G263400 Gorai.013G267000 Gorai.013G267700 Gorai.013G268000 Gorai.013G268800 Gorai.013G269000 Gorai.013G271700 Gorai.013G271900 Gorai.013G272300 Gorai.N001200 Gorai.N001300 Gorai.N001400 Gorai.N002000 Gorai.N004900 Gorai.N007300 Gorai.N007500 Gorai.N008700 Gorai.N009000 Gorai.N011700 Gorai.N015100 Gorai.N015500 Gorai.N015600 Gorai.N016700
Gorai.N018500 Gorai.N023800 Gorai.N024800

Regulon: Gorai.013G196800 targets
